KN539072.1_FG005 targets (part 1 of 5)
Oryza longistaminata, PlantRegMap

Method: promoter scan with the factor's binding motif, no further support

Genes with the motif in their promoter (7260):
AMDW01007508.1_FG001 AMDW01007556.1_FG001 AMDW01009000.1_FG001 AMDW01010577.1_FG001 AMDW01010640.1_FG001 AMDW01011792.1_FG001 AMDW01014775.1_FG001 AMDW01018663.1_FG001 AMDW01019101.1_FG001 AMDW01019236.1_FG001 AMDW01019736.1_FG001 AMDW01020448.1_FG001 AMDW01022050.1_FG001 AMDW01022614.1_FG001 AMDW01022648.1_FG001 AMDW01023279.1_FG001 AMDW01024097.1_FG001 AMDW01024188.1_FG001 AMDW01024950.1_FG001 AMDW01025096.1_FG001 AMDW01025737.1_FG001 AMDW01026539.1_FG001 AMDW01026580.1_FG001 AMDW01027105.1_FG001 AMDW01027204.1_FG001
AMDW01027313.1_FG001 AMDW01027631.1_FG001 AMDW01027894.1_FG001 AMDW01028055.1_FG001 AMDW01028231.1_FG001 AMDW01028609.1_FG001 AMDW01029151.1_FG001 AMDW01029612.1_FG001 AMDW01029694.1_FG001 AMDW01029772.1_FG001 AMDW01030231.1_FG001 AMDW01030963.1_FG001 AMDW01031071.1_FG001 AMDW01031431.1_FG001 AMDW01031635.1_FG001 AMDW01031791.1_FG001 AMDW01031799.1_FG001 AMDW01032078.1_FG001 AMDW01032155.1_FG001 AMDW01032693.1_FG001 AMDW01032878.1_FG001 AMDW01033098.1_FG001 AMDW01033394.1_FG001 AMDW01033398.1_FG001 AMDW01033684.1_FG001
AMDW01033773.1_FG001 AMDW01033844.1_FG001 AMDW01034039.1_FG001 AMDW01034089.1_FG001 AMDW01034136.1_FG001 AMDW01034406.1_FG001 AMDW01034723.1_FG001 AMDW01034761.1_FG001 AMDW01034775.1_FG001 AMDW01034847.1_FG001 AMDW01034931.1_FG001 AMDW01034960.1_FG001 AMDW01034998.1_FG001 AMDW01035024.1_FG001 AMDW01035469.1_FG001 AMDW01035516.1_FG001 AMDW01035864.1_FG001 AMDW01035898.1_FG001 AMDW01036226.1_FG001 AMDW01036268.1_FG001 AMDW01036274.1_FG001 AMDW01036361.1_FG001 AMDW01036363.1_FG001 AMDW01036423.1_FG001 AMDW01036426.1_FG001
AMDW01036450.1_FG001 AMDW01036480.1_FG001 AMDW01036740.1_FG001 AMDW01036755.1_FG001 AMDW01036763.1_FG001 AMDW01036838.1_FG001 AMDW01036844.1_FG001 AMDW01036941.1_FG001 AMDW01036965.1_FG001 AMDW01037034.1_FG001 AMDW01037111.1_FG001 AMDW01037159.1_FG001 AMDW01037166.1_FG001 AMDW01037237.1_FG001 AMDW01037298.1_FG001 AMDW01037344.1_FG001 AMDW01037781.1_FG001 AMDW01037862.1_FG001 AMDW01037945.1_FG001 AMDW01037961.1_FG001 AMDW01038023.1_FG001 AMDW01038142.1_FG001 AMDW01038202.1_FG001 AMDW01038247.1_FG001 AMDW01038306.1_FG001
AMDW01038343.1_FG001 AMDW01038352.1_FG001 AMDW01038468.1_FG001 AMDW01038559.1_FG001 AMDW01038592.1_FG001 AMDW01038604.1_FG001 AMDW01038608.1_FG001 AMDW01038616.1_FG001 AMDW01038640.1_FG001 AMDW01038678.1_FG001 AMDW01038727.1_FG001 AMDW01038738.1_FG001 AMDW01038750.1_FG001 AMDW01038776.1_FG001 AMDW01038795.1_FG001 AMDW01038841.1_FG001 AMDW01038897.1_FG001 AMDW01038907.1_FG001 AMDW01038984.1_FG001 AMDW01039039.1_FG001 AMDW01039052.1_FG001 AMDW01039071.1_FG001 AMDW01039133.1_FG001 AMDW01039149.1_FG001 AMDW01039296.1_FG001
AMDW01039311.1_FG001 AMDW01039317.1_FG001 AMDW01039356.1_FG001 AMDW01039389.1_FG001 AMDW01039461.1_FG001 AMDW01039542.1_FG001 AMDW01039572.1_FG001 AMDW01039580.1_FG001 AMDW01039634.1_FG001 AMDW01039652.1_FG001 AMDW01039663.1_FG001 AMDW01039682.1_FG001 AMDW01039689.1_FG001 AMDW01039699.1_FG001 AMDW01039708.1_FG001 AMDW01039719.1_FG001 AMDW01039726.1_FG001 AMDW01039775.1_FG001 AMDW01039801.1_FG001 AMDW01039834.1_FG001 AMDW01040055.1_FG001 AMDW01040061.1_FG001 AMDW01040073.1_FG001 AMDW01040097.1_FG001 AMDW01040119.1_FG001
AMDW01040133.1_FG001 AMDW01040143.1_FG001 AMDW01040219.1_FG001 AMDW01040223.1_FG001 AMDW01040228.1_FG001 AMDW01040233.1_FG001 AMDW01040236.1_FG001 AMDW01040247.1_FG001 AMDW01040254.1_FG001 AMDW01040260.1_FG001 AMDW01040277.1_FG001 AMDW01040308.1_FG001 AMDW01040339.1_FG001 AMDW01040349.1_FG001 AMDW01040398.1_FG001 AMDW01040479.1_FG001 AMDW01040516.1_FG001 AMDW01040580.1_FG001 AMDW01040624.1_FG001 AMDW01040629.1_FG001 AMDW01040643.1_FG001 AMDW01040656.1_FG001 AMDW01040671.1_FG001 AMDW01040672.1_FG001 AMDW01040676.1_FG001
AMDW01040681.1_FG001 AMDW01040693.1_FG001 AMDW01040695.1_FG001 AMDW01040707.1_FG001 AMDW01040709.1_FG001 AMDW01040732.1_FG001 AMDW01040750.1_FG001 AMDW01040755.1_FG001 AMDW01040763.1_FG001 AMDW01040768.1_FG001 AMDW01040770.1_FG001 AMDW01040784.1_FG001 AMDW01040785.1_FG001 AMDW01040788.1_FG001 AMDW01040811.1_FG002 AMDW01040812.1_FG002 AMDW01040821.1_FG001 AMDW01040827.1_FG001 AMDW01040838.1_FG001 AMDW01040846.1_FG001 AMDW01040860.1_FG001 AMDW01040862.1_FG001 AMDW01040863.1_FG001 AMDW01040865.1_FG001 AMDW01040888.1_FG001
AMDW01040889.1_FG002 AMDW01040892.1_FG001 AMDW01040898.1_FG001 AMDW01040900.1_FG001 AMDW01040901.1_FG001 AMDW01040903.1_FG001 AMDW01040916.1_FG001 AMDW01040930.1_FG001 AMDW01040934.1_FG001 AMDW01040934.1_FG002 AMDW01040945.1_FG001 AMDW01041664.1_FG001 AMDW01042168.1_FG001 AMDW01043890.1_FG001 AMDW01044716.1_FG001 AMDW01044962.1_FG001 AMDW01046750.1_FG001 AMDW01047133.1_FG001 AMDW01048493.1_FG001 AMDW01050673.1_FG001 AMDW01052438.1_FG001 AMDW01053251.1_FG001 AMDW01054853.1_FG001 AMDW01054990.1_FG001 AMDW01055087.1_FG001
AMDW01056410.1_FG001 AMDW01056916.1_FG001 AMDW01058436.1_FG001 AMDW01058590.1_FG001 AMDW01061091.1_FG001 AMDW01061778.1_FG001 AMDW01061941.1_FG001 AMDW01062076.1_FG001 AMDW01062485.1_FG001 AMDW01062828.1_FG001 AMDW01063133.1_FG001 AMDW01064795.1_FG001 AMDW01065939.1_FG001 AMDW01066109.1_FG001 AMDW01067495.1_FG001 AMDW01068119.1_FG001 AMDW01068231.1_FG001 AMDW01068966.1_FG001 AMDW01069281.1_FG001 AMDW01069833.1_FG001 AMDW01069844.1_FG001 AMDW01070265.1_FG001 AMDW01070458.1_FG001 AMDW01070627.1_FG001 AMDW01071848.1_FG001
AMDW01073145.1_FG003 AMDW01073166.1_FG001 AMDW01076631.1_FG001 AMDW01076784.1_FG001 AMDW01076817.1_FG001 AMDW01079054.1_FG001 AMDW01079843.1_FG001 AMDW01081020.1_FG001 AMDW01082697.1_FG001 AMDW01082805.1_FG001 AMDW01083503.1_FG001 AMDW01108086.1_FG001 AMDW01118107.1_FG001 AMDW01124606.1_FG001 AMDW01126071.1_FG001 AMDW01126071.1_FG004 AMDW01126549.1_FG001 AMDW01126786.1_FG001 AMDW01129477.1_FG001 AMDW01130375.1_FG001 AMDW01130375.1_FG002 AMDW01134038.1_FG001 AMDW01134575.1_FG001 AMDW01135806.1_FG001 AMDW01135967.1_FG001
AMDW01136750.1_FG001 AMDW01136851.1_FG001 AMDW01136924.1_FG001 AMDW01137281.1_FG001 KN538681.1_FG002 KN538681.1_FG010 KN538681.1_FG012 KN538681.1_FG017 KN538681.1_FG020 KN538681.1_FG023 KN538681.1_FG060 KN538681.1_FG062 KN538681.1_FG097 KN538681.1_FG099 KN538681.1_FG100 KN538681.1_FG101 KN538681.1_FG102 KN538681.1_FG103 KN538681.1_FG104 KN538681.1_FG127 KN538681.1_FG132 KN538681.1_FG134 KN538681.1_FG135 KN538681.1_FG137 KN538681.1_FG138
KN538681.1_FG139 KN538681.1_FG140 KN538681.1_FG143 KN538681.1_FG173 KN538681.1_FG175 KN538681.1_FG184 KN538681.1_FG208 KN538681.1_FG209 KN538681.1_FG210 KN538681.1_FG211 KN538681.1_FG212 KN538681.1_FG217 KN538681.1_FG222 KN538681.1_FG224 KN538681.1_FG226 KN538681.1_FG229 KN538681.1_FG257 KN538681.1_FG261 KN538681.1_FG302 KN538681.1_FG305 KN538681.1_FG307 KN538681.1_FG309 KN538682.1_FG008 KN538682.1_FG020 KN538682.1_FG022
KN538682.1_FG024 KN538682.1_FG025 KN538682.1_FG026 KN538682.1_FG027 KN538682.1_FG029 KN538682.1_FG061 KN538682.1_FG062 KN538682.1_FG064 KN538682.1_FG065 KN538682.1_FG066 KN538682.1_FG067 KN538682.1_FG070 KN538682.1_FG071 KN538682.1_FG073 KN538682.1_FG074 KN538682.1_FG097 KN538682.1_FG100 KN538682.1_FG103 KN538682.1_FG122 KN538682.1_FG126 KN538682.1_FG127 KN538682.1_FG137 KN538682.1_FG142 KN538682.1_FG143 KN538682.1_FG196
KN538682.1_FG199 KN538682.1_FG200 KN538682.1_FG202 KN538682.1_FG203 KN538682.1_FG204 KN538682.1_FG205 KN538682.1_FG206 KN538682.1_FG211 KN538682.1_FG212 KN538682.1_FG217 KN538682.1_FG220 KN538682.1_FG253 KN538682.1_FG255 KN538682.1_FG258 KN538682.1_FG261 KN538682.1_FG263 KN538682.1_FG268 KN538682.1_FG270 KN538682.1_FG271 KN538682.1_FG275 KN538683.1_FG005 KN538683.1_FG007 KN538683.1_FG027 KN538683.1_FG028 KN538683.1_FG038
KN538683.1_FG066 KN538683.1_FG076 KN538683.1_FG077 KN538683.1_FG080 KN538683.1_FG099 KN538683.1_FG101 KN538683.1_FG106 KN538683.1_FG135 KN538683.1_FG139 KN538683.1_FG141 KN538683.1_FG146 KN538684.1_FG003 KN538684.1_FG008 KN538684.1_FG011 KN538684.1_FG012 KN538684.1_FG013 KN538684.1_FG018 KN538684.1_FG019 KN538684.1_FG045 KN538684.1_FG046 KN538684.1_FG047 KN538684.1_FG049 KN538684.1_FG052 KN538684.1_FG053 KN538684.1_FG054
KN538684.1_FG059 KN538684.1_FG060 KN538684.1_FG062 KN538684.1_FG063 KN538684.1_FG091 KN538684.1_FG093 KN538684.1_FG101 KN538684.1_FG104 KN538684.1_FG105 KN538684.1_FG138 KN538684.1_FG144 KN538684.1_FG145 KN538684.1_FG147 KN538684.1_FG151 KN538684.1_FG155 KN538684.1_FG157 KN538684.1_FG159 KN538684.1_FG187 KN538684.1_FG191 KN538684.1_FG193 KN538684.1_FG194 KN538684.1_FG196 KN538684.1_FG202 KN538684.1_FG206 KN538684.1_FG208
KN538684.1_FG212 KN538685.1_FG003 KN538685.1_FG004 KN538685.1_FG013 KN538685.1_FG015 KN538685.1_FG035 KN538685.1_FG040 KN538685.1_FG041 KN538685.1_FG044 KN538685.1_FG045 KN538685.1_FG047 KN538685.1_FG052 KN538685.1_FG074 KN538685.1_FG085 KN538685.1_FG100 KN538685.1_FG114 KN538685.1_FG115 KN538685.1_FG144 KN538685.1_FG147 KN538685.1_FG149 KN538685.1_FG153 KN538686.1_FG001 KN538686.1_FG006 KN538686.1_FG008 KN538686.1_FG009
KN538686.1_FG010 KN538686.1_FG012 KN538686.1_FG015 KN538686.1_FG042 KN538686.1_FG048 KN538686.1_FG051 KN538686.1_FG052 KN538686.1_FG057 KN538686.1_FG058 KN538686.1_FG079 KN538686.1_FG081 KN538686.1_FG085 KN538686.1_FG088 KN538686.1_FG091 KN538686.1_FG092 KN538686.1_FG093 KN538686.1_FG095 KN538686.1_FG100 KN538686.1_FG139 KN538686.1_FG167 KN538686.1_FG175 KN538687.1_FG015 KN538687.1_FG023 KN538687.1_FG058 KN538687.1_FG063
KN538687.1_FG065 KN538687.1_FG067 KN538687.1_FG068 KN538687.1_FG069 KN538687.1_FG087 KN538687.1_FG097 KN538687.1_FG098 KN538687.1_FG102 KN538687.1_FG103 KN538687.1_FG105 KN538687.1_FG129 KN538687.1_FG130 KN538687.1_FG138 KN538687.1_FG140 KN538687.1_FG145 KN538687.1_FG148 KN538687.1_FG149 KN538687.1_FG191 KN538687.1_FG196 KN538687.1_FG199 KN538687.1_FG200 KN538688.1_FG005 KN538688.1_FG006 KN538688.1_FG008 KN538688.1_FG012
KN538688.1_FG015 KN538688.1_FG016 KN538688.1_FG038 KN538688.1_FG039 KN538688.1_FG047 KN538688.1_FG093 KN538688.1_FG097 KN538688.1_FG098 KN538688.1_FG104 KN538688.1_FG109 KN538688.1_FG144 KN538688.1_FG149 KN538688.1_FG172 KN538688.1_FG176 KN538688.1_FG178 KN538688.1_FG179 KN538688.1_FG186 KN538688.1_FG187 KN538689.1_FG006 KN538689.1_FG007 KN538689.1_FG012 KN538689.1_FG014 KN538689.1_FG016 KN538689.1_FG021 KN538689.1_FG049
KN538689.1_FG050 KN538689.1_FG057 KN538689.1_FG058 KN538689.1_FG077 KN538689.1_FG117 KN538689.1_FG120 KN538690.1_FG030 KN538690.1_FG031 KN538690.1_FG033 KN538690.1_FG034 KN538690.1_FG040 KN538690.1_FG045 KN538690.1_FG071 KN538690.1_FG074 KN538690.1_FG077 KN538690.1_FG078 KN538690.1_FG082 KN538690.1_FG089 KN538690.1_FG091 KN538690.1_FG126 KN538690.1_FG134 KN538691.1_FG002 KN538691.1_FG003 KN538691.1_FG005 KN538691.1_FG012
KN538691.1_FG021 KN538691.1_FG050 KN538691.1_FG052 KN538691.1_FG053 KN538691.1_FG054 KN538691.1_FG061 KN538691.1_FG064 KN538691.1_FG087 KN538691.1_FG088 KN538691.1_FG089 KN538691.1_FG091 KN538691.1_FG095 KN538691.1_FG096 KN538691.1_FG102 KN538691.1_FG138 KN538691.1_FG141 KN538691.1_FG147 KN538692.1_FG003 KN538692.1_FG005 KN538692.1_FG007 KN538692.1_FG008 KN538692.1_FG009 KN538692.1_FG010 KN538692.1_FG034 KN538692.1_FG038
KN538692.1_FG045 KN538692.1_FG073 KN538692.1_FG113 KN538692.1_FG115 KN538692.1_FG118 KN538693.1_FG001 KN538693.1_FG003 KN538693.1_FG007 KN538693.1_FG016 KN538693.1_FG018 KN538693.1_FG045 KN538693.1_FG054 KN538693.1_FG062 KN538693.1_FG083 KN538693.1_FG084 KN538693.1_FG137 KN538694.1_FG010 KN538694.1_FG011 KN538694.1_FG032 KN538694.1_FG039 KN538694.1_FG055 KN538694.1_FG063 KN538694.1_FG066 KN538694.1_FG067 KN538694.1_FG081
KN538694.1_FG083 KN538695.1_FG002 KN538695.1_FG003 KN538695.1_FG005 KN538695.1_FG009 KN538695.1_FG013 KN538695.1_FG016 KN538695.1_FG018 KN538695.1_FG043 KN538695.1_FG046 KN538695.1_FG047 KN538695.1_FG057 KN538695.1_FG059 KN538695.1_FG063 KN538695.1_FG066 KN538695.1_FG067 KN538695.1_FG072 KN538695.1_FG073 KN538695.1_FG092 KN538695.1_FG104 KN538695.1_FG106 KN538696.1_FG002 KN538696.1_FG010 KN538696.1_FG016 KN538696.1_FG018
KN538696.1_FG039 KN538696.1_FG043 KN538696.1_FG051 KN538696.1_FG052 KN538696.1_FG053 KN538696.1_FG055 KN538696.1_FG113 KN538696.1_FG115 KN538696.1_FG118 KN538696.1_FG121 KN538697.1_FG003 KN538697.1_FG004 KN538697.1_FG039 KN538697.1_FG041 KN538697.1_FG045 KN538697.1_FG047 KN538697.1_FG052 KN538697.1_FG079 KN538698.1_FG001 KN538698.1_FG004 KN538698.1_FG005 KN538698.1_FG007 KN538698.1_FG008 KN538698.1_FG031 KN538698.1_FG039
KN538698.1_FG042 KN538698.1_FG048 KN538698.1_FG071 KN538698.1_FG075 KN538698.1_FG082 KN538698.1_FG083 KN538698.1_FG087 KN538698.1_FG088 KN538699.1_FG001 KN538699.1_FG004 KN538699.1_FG009 KN538699.1_FG010 KN538699.1_FG014 KN538699.1_FG033 KN538699.1_FG035 KN538699.1_FG040 KN538699.1_FG041 KN538699.1_FG042 KN538699.1_FG049 KN538699.1_FG080 KN538699.1_FG082 KN538699.1_FG084 KN538699.1_FG089 KN538700.1_FG002 KN538700.1_FG004
KN538700.1_FG005 KN538700.1_FG008 KN538700.1_FG009 KN538700.1_FG011 KN538700.1_FG013 KN538700.1_FG015 KN538700.1_FG035 KN538700.1_FG039 KN538700.1_FG041 KN538700.1_FG042 KN538700.1_FG044 KN538700.1_FG051 KN538700.1_FG052 KN538700.1_FG087 KN538700.1_FG096 KN538700.1_FG097 KN538701.1_FG003 KN538701.1_FG007 KN538701.1_FG008 KN538701.1_FG013 KN538701.1_FG015 KN538701.1_FG017 KN538701.1_FG037 KN538701.1_FG046 KN538701.1_FG059
KN538701.1_FG060 KN538701.1_FG089 KN538701.1_FG090 KN538701.1_FG096 KN538701.1_FG102 KN538701.1_FG105 KN538702.1_FG008 KN538702.1_FG014 KN538702.1_FG017 KN538702.1_FG019 KN538702.1_FG022 KN538702.1_FG026 KN538702.1_FG062 KN538702.1_FG067 KN538702.1_FG069 KN538702.1_FG075 KN538702.1_FG080 KN538702.1_FG113 KN538702.1_FG124 KN538702.1_FG125 KN538703.1_FG005 KN538703.1_FG015 KN538703.1_FG017 KN538703.1_FG021 KN538703.1_FG050
KN538703.1_FG056 KN538703.1_FG081 KN538703.1_FG083 KN538703.1_FG088 KN538703.1_FG092 KN538704.1_FG001 KN538704.1_FG002 KN538704.1_FG003 KN538704.1_FG013 KN538704.1_FG014 KN538704.1_FG015 KN538705.1_FG001 KN538705.1_FG013 KN538705.1_FG027 KN538705.1_FG047 KN538705.1_FG056 KN538705.1_FG058 KN538705.1_FG059 KN538705.1_FG061 KN538706.1_FG001 KN538706.1_FG002 KN538706.1_FG006 KN538706.1_FG019 KN538706.1_FG020 KN538706.1_FG021
KN538706.1_FG022 KN538706.1_FG023 KN538706.1_FG024 KN538706.1_FG028 KN538706.1_FG032 KN538706.1_FG055 KN538706.1_FG058 KN538707.1_FG005 KN538707.1_FG008 KN538707.1_FG025 KN538707.1_FG028 KN538707.1_FG031 KN538707.1_FG034 KN538707.1_FG052 KN538707.1_FG059 KN538708.1_FG004 KN538708.1_FG006 KN538708.1_FG007 KN538708.1_FG009 KN538708.1_FG012 KN538708.1_FG013 KN538708.1_FG015 KN538708.1_FG038 KN538708.1_FG041 KN538708.1_FG042
KN538708.1_FG051 KN538708.1_FG086 KN538708.1_FG089 KN538708.1_FG091 KN538708.1_FG092 KN538708.1_FG093 KN538709.1_FG017 KN538709.1_FG037 KN538709.1_FG055 KN538709.1_FG057 KN538709.1_FG093 KN538709.1_FG095 KN538709.1_FG100 KN538709.1_FG101 KN538709.1_FG102 KN538709.1_FG109 KN538710.1_FG008 KN538710.1_FG010 KN538710.1_FG011 KN538710.1_FG016 KN538710.1_FG037 KN538710.1_FG039 KN538710.1_FG042 KN538710.1_FG044 KN538710.1_FG045
KN538710.1_FG047 KN538710.1_FG056 KN538710.1_FG058 KN538710.1_FG089 KN538710.1_FG090 KN538710.1_FG099 KN538710.1_FG103 KN538711.1_FG001 KN538711.1_FG004 KN538711.1_FG008 KN538711.1_FG011 KN538711.1_FG012 KN538711.1_FG014 KN538711.1_FG017 KN538711.1_FG042 KN538711.1_FG044 KN538711.1_FG045 KN538711.1_FG047 KN538711.1_FG049 KN538711.1_FG055 KN538711.1_FG056 KN538711.1_FG062 KN538711.1_FG108 KN538712.1_FG003 KN538712.1_FG004
KN538712.1_FG009 KN538712.1_FG012 KN538712.1_FG014 KN538712.1_FG015 KN538712.1_FG019 KN538712.1_FG057 KN538712.1_FG060 KN538712.1_FG063 KN538712.1_FG069 KN538712.1_FG071 KN538712.1_FG096 KN538712.1_FG105 KN538712.1_FG109 KN538713.1_FG007 KN538713.1_FG009 KN538713.1_FG014 KN538713.1_FG015 KN538713.1_FG019 KN538713.1_FG053 KN538713.1_FG056 KN538713.1_FG089 KN538713.1_FG101 KN538713.1_FG105 KN538713.1_FG106 KN538714.1_FG003
KN538714.1_FG008 KN538714.1_FG036 KN538714.1_FG045 KN538714.1_FG069 KN538714.1_FG078 KN538715.1_FG002 KN538715.1_FG012 KN538715.1_FG013 KN538715.1_FG015 KN538715.1_FG016 KN538715.1_FG020 KN538715.1_FG021 KN538715.1_FG023 KN538715.1_FG051 KN538715.1_FG056 KN538715.1_FG067 KN538715.1_FG111 KN538715.1_FG112 KN538715.1_FG120 KN538715.1_FG121 KN538715.1_FG126 KN538715.1_FG127 KN538716.1_FG003 KN538716.1_FG006 KN538716.1_FG013
KN538716.1_FG033 KN538716.1_FG035 KN538716.1_FG037 KN538716.1_FG049 KN538717.1_FG001 KN538717.1_FG003 KN538717.1_FG006 KN538717.1_FG007 KN538717.1_FG009 KN538717.1_FG011 KN538717.1_FG014 KN538717.1_FG049 KN538717.1_FG057 KN538717.1_FG073 KN538717.1_FG077 KN538717.1_FG080 KN538717.1_FG082 KN538717.1_FG084 KN538717.1_FG086 KN538717.1_FG089 KN538717.1_FG092 KN538718.1_FG002 KN538718.1_FG004 KN538718.1_FG006 KN538718.1_FG007
KN538718.1_FG010 KN538718.1_FG011 KN538718.1_FG014 KN538718.1_FG018 KN538718.1_FG021 KN538718.1_FG022 KN538718.1_FG051 KN538718.1_FG054 KN538718.1_FG059 KN538718.1_FG067 KN538718.1_FG097 KN538718.1_FG098 KN538718.1_FG100 KN538718.1_FG105 KN538718.1_FG106 KN538718.1_FG107 KN538719.1_FG003 KN538719.1_FG004 KN538719.1_FG007 KN538719.1_FG008 KN538719.1_FG016 KN538719.1_FG047 KN538719.1_FG048 KN538719.1_FG079 KN538719.1_FG084
KN538720.1_FG001 KN538720.1_FG003 KN538720.1_FG004 KN538720.1_FG012 KN538721.1_FG002 KN538721.1_FG006 KN538721.1_FG007 KN538721.1_FG008 KN538721.1_FG010 KN538721.1_FG012 KN538721.1_FG016 KN538721.1_FG018 KN538721.1_FG019 KN538721.1_FG024 KN538721.1_FG052 KN538721.1_FG057 KN538721.1_FG059 KN538721.1_FG061 KN538721.1_FG063 KN538721.1_FG065 KN538721.1_FG070 KN538721.1_FG094 KN538722.1_FG002 KN538722.1_FG003 KN538722.1_FG007
KN538722.1_FG029 KN538722.1_FG038 KN538722.1_FG043 KN538722.1_FG069 KN538722.1_FG072 KN538723.1_FG003 KN538723.1_FG015 KN538723.1_FG018 KN538723.1_FG019 KN538723.1_FG098 KN538723.1_FG104 KN538724.1_FG002 KN538724.1_FG004 KN538724.1_FG008 KN538724.1_FG037 KN538724.1_FG038 KN538724.1_FG041 KN538724.1_FG042 KN538724.1_FG045 KN538724.1_FG047 KN538724.1_FG048 KN538724.1_FG049 KN538724.1_FG051 KN538724.1_FG052 KN538724.1_FG053
KN538724.1_FG058 KN538724.1_FG062 KN538724.1_FG100 KN538725.1_FG001 KN538725.1_FG002 KN538725.1_FG003 KN538725.1_FG009 KN538725.1_FG011 KN538725.1_FG015 KN538725.1_FG016 KN538725.1_FG017 KN538725.1_FG018 KN538725.1_FG019 KN538725.1_FG021 KN538725.1_FG049 KN538725.1_FG062 KN538725.1_FG065 KN538725.1_FG067 KN538725.1_FG102 KN538725.1_FG106 KN538725.1_FG108 KN538726.1_FG006 KN538726.1_FG010 KN538726.1_FG012 KN538726.1_FG017
KN538726.1_FG036 KN538726.1_FG037 KN538726.1_FG038 KN538726.1_FG039 KN538726.1_FG042 KN538726.1_FG043 KN538726.1_FG044 KN538726.1_FG048 KN538726.1_FG049 KN538726.1_FG051 KN538726.1_FG056 KN538726.1_FG079 KN538726.1_FG087 KN538726.1_FG090 KN538726.1_FG094 KN538726.1_FG096 KN538727.1_FG009 KN538727.1_FG013 KN538727.1_FG014 KN538727.1_FG015 KN538727.1_FG038 KN538727.1_FG041 KN538727.1_FG050 KN538727.1_FG074 KN538727.1_FG079
KN538727.1_FG080 KN538728.1_FG003 KN538728.1_FG004 KN538728.1_FG007 KN538728.1_FG008 KN538728.1_FG009 KN538728.1_FG029 KN538728.1_FG030 KN538728.1_FG031 KN538728.1_FG033 KN538729.1_FG003 KN538729.1_FG027 KN538730.1_FG006 KN538730.1_FG010 KN538730.1_FG011 KN538730.1_FG023 KN538730.1_FG025 KN538730.1_FG031 KN538730.1_FG047 KN538730.1_FG050 KN538730.1_FG052 KN538730.1_FG053 KN538731.1_FG004 KN538731.1_FG012 KN538731.1_FG033
KN538731.1_FG039 KN538731.1_FG041 KN538731.1_FG060 KN538731.1_FG066 KN538731.1_FG070 KN538732.1_FG002 KN538732.1_FG005 KN538732.1_FG008 KN538732.1_FG009 KN538732.1_FG029 KN538732.1_FG035 KN538732.1_FG048 KN538733.1_FG002 KN538733.1_FG009 KN538733.1_FG012 KN538733.1_FG015 KN538733.1_FG053 KN538733.1_FG055 KN538733.1_FG057 KN538733.1_FG059 KN538734.1_FG012 KN538734.1_FG036 KN538734.1_FG038 KN538735.1_FG008 KN538735.1_FG009
KN538735.1_FG049 KN538735.1_FG052 KN538735.1_FG053 KN538735.1_FG058 KN538735.1_FG059 KN538735.1_FG060 KN538736.1_FG004 KN538736.1_FG006 KN538736.1_FG009 KN538736.1_FG012 KN538736.1_FG015 KN538736.1_FG016 KN538736.1_FG019 KN538736.1_FG021 KN538736.1_FG045 KN538736.1_FG049 KN538736.1_FG052 KN538736.1_FG058 KN538736.1_FG064 KN538737.1_FG001 KN538737.1_FG002 KN538737.1_FG003 KN538737.1_FG004 KN538737.1_FG005 KN538737.1_FG006
KN538737.1_FG007 KN538737.1_FG009 KN538737.1_FG012 KN538737.1_FG014 KN538737.1_FG019 KN538737.1_FG040 KN538737.1_FG049 KN538737.1_FG050 KN538737.1_FG056 KN538738.1_FG001 KN538738.1_FG003 KN538738.1_FG010 KN538738.1_FG025 KN538738.1_FG026 KN538738.1_FG028 KN538738.1_FG030 KN538738.1_FG035 KN538739.1_FG005 KN538739.1_FG006 KN538739.1_FG010 KN538739.1_FG050 KN538739.1_FG051 KN538739.1_FG054 KN538740.1_FG002 KN538740.1_FG008
KN538740.1_FG011 KN538740.1_FG018 KN538740.1_FG043 KN538740.1_FG049 KN538740.1_FG057 KN538740.1_FG061 KN538740.1_FG063 KN538740.1_FG065 KN538741.1_FG004 KN538741.1_FG006 KN538741.1_FG009 KN538741.1_FG011 KN538741.1_FG018 KN538741.1_FG037 KN538741.1_FG039 KN538741.1_FG045 KN538742.1_FG003 KN538742.1_FG005 KN538742.1_FG008 KN538742.1_FG009 KN538742.1_FG011 KN538742.1_FG013 KN538742.1_FG014 KN538742.1_FG039 KN538742.1_FG043
KN538742.1_FG046 KN538742.1_FG048 KN538742.1_FG055 KN538742.1_FG057 KN538742.1_FG064 KN538743.1_FG002 KN538743.1_FG003 KN538743.1_FG004 KN538743.1_FG007 KN538743.1_FG010 KN538743.1_FG012 KN538743.1_FG015 KN538743.1_FG038 KN538743.1_FG041 KN538743.1_FG047 KN538744.1_FG008 KN538744.1_FG013 KN538744.1_FG032 KN538744.1_FG037 KN538745.1_FG001 KN538745.1_FG004 KN538745.1_FG014 KN538745.1_FG017 KN538745.1_FG018 KN538745.1_FG019
KN538745.1_FG020 KN538745.1_FG021 KN538745.1_FG032 KN538745.1_FG069 KN538745.1_FG079 KN538745.1_FG080 KN538745.1_FG087 KN538746.1_FG045 KN538747.1_FG004 KN538747.1_FG028 KN538747.1_FG041 KN538748.1_FG003 KN538748.1_FG006 KN538748.1_FG010 KN538748.1_FG015 KN538748.1_FG032 KN538748.1_FG035 KN538748.1_FG037 KN538749.1_FG004 KN538749.1_FG010 KN538749.1_FG014 KN538749.1_FG036 KN538749.1_FG039 KN538749.1_FG040 KN538750.1_FG005
KN538750.1_FG007 KN538750.1_FG018 KN538750.1_FG052 KN538751.1_FG004 KN538751.1_FG010 KN538751.1_FG014 KN538751.1_FG018 KN538751.1_FG020 KN538751.1_FG045 KN538751.1_FG055 KN538751.1_FG060 KN538752.1_FG011 KN538752.1_FG015 KN538752.1_FG066 KN538752.1_FG071 KN538753.1_FG003 KN538753.1_FG005 KN538753.1_FG006 KN538753.1_FG010 KN538753.1_FG014 KN538753.1_FG020 KN538753.1_FG021 KN538753.1_FG051 KN538754.1_FG001 KN538754.1_FG004
KN538754.1_FG008 KN538754.1_FG010 KN538754.1_FG021 KN538754.1_FG022 KN538754.1_FG029 KN538754.1_FG030 KN538754.1_FG035 KN538755.1_FG001 KN538755.1_FG002 KN538755.1_FG004 KN538755.1_FG031 KN538755.1_FG034 KN538755.1_FG037 KN538755.1_FG040 KN538756.1_FG002 KN538756.1_FG004 KN538756.1_FG010 KN538756.1_FG012 KN538756.1_FG013 KN538756.1_FG014 KN538756.1_FG016 KN538756.1_FG018 KN538756.1_FG020 KN538756.1_FG021 KN538756.1_FG047
KN538756.1_FG049 KN538756.1_FG050 KN538756.1_FG052 KN538756.1_FG062 KN538756.1_FG064 KN538756.1_FG069 KN538756.1_FG073 KN538757.1_FG004 KN538757.1_FG006 KN538757.1_FG007 KN538757.1_FG011 KN538757.1_FG014 KN538757.1_FG015 KN538757.1_FG016 KN538757.1_FG019 KN538757.1_FG039 KN538757.1_FG042 KN538757.1_FG043 KN538757.1_FG052 KN538758.1_FG004 KN538758.1_FG009 KN538758.1_FG015 KN538758.1_FG020 KN538758.1_FG044 KN538758.1_FG050
KN538758.1_FG052 KN538759.1_FG003 KN538759.1_FG004 KN538759.1_FG023 KN538759.1_FG026 KN538759.1_FG031 KN538760.1_FG003 KN538760.1_FG006 KN538760.1_FG007 KN538760.1_FG008 KN538760.1_FG011 KN538760.1_FG012 KN538760.1_FG014 KN538760.1_FG015 KN538760.1_FG037 KN538760.1_FG038 KN538760.1_FG040 KN538760.1_FG041 KN538760.1_FG050 KN538760.1_FG058 KN538761.1_FG002 KN538761.1_FG007 KN538761.1_FG011 KN538761.1_FG013 KN538761.1_FG033
KN538761.1_FG039 KN538761.1_FG040 KN538761.1_FG042 KN538761.1_FG043 KN538761.1_FG046 KN538762.1_FG008 KN538762.1_FG017 KN538762.1_FG041 KN538762.1_FG045 KN538763.1_FG003 KN538763.1_FG004 KN538763.1_FG005 KN538763.1_FG008 KN538763.1_FG010 KN538763.1_FG012 KN538763.1_FG016 KN538763.1_FG036 KN538763.1_FG044 KN538763.1_FG045 KN538763.1_FG049 KN538764.1_FG011 KN538765.1_FG002 KN538765.1_FG006 KN538765.1_FG008 KN538765.1_FG010
KN538765.1_FG011 KN538765.1_FG012 KN538765.1_FG013 KN538765.1_FG015 KN538765.1_FG016 KN538765.1_FG050 KN538765.1_FG056 KN538766.1_FG002 KN538766.1_FG006 KN538766.1_FG008 KN538766.1_FG009 KN538766.1_FG011 KN538766.1_FG017 KN538766.1_FG019 KN538766.1_FG039 KN538766.1_FG043 KN538766.1_FG045 KN538766.1_FG051 KN538767.1_FG001 KN538767.1_FG003 KN538767.1_FG006 KN538767.1_FG008 KN538767.1_FG025 KN538767.1_FG028 KN538767.1_FG034
KN538767.1_FG036 KN538768.1_FG001 KN538768.1_FG003 KN538768.1_FG008 KN538768.1_FG010 KN538768.1_FG011 KN538768.1_FG013 KN538768.1_FG044 KN538768.1_FG045 KN538768.1_FG051 KN538768.1_FG052 KN538769.1_FG011 KN538769.1_FG029 KN538769.1_FG030 KN538769.1_FG036 KN538769.1_FG037 KN538769.1_FG039 KN538770.1_FG009 KN538770.1_FG027 KN538770.1_FG045 KN538771.1_FG006 KN538771.1_FG008 KN538771.1_FG010 KN538771.1_FG011 KN538771.1_FG012
KN538771.1_FG014 KN538771.1_FG015 KN538771.1_FG017 KN538771.1_FG044 KN538771.1_FG045 KN538771.1_FG047 KN538771.1_FG048 KN538772.1_FG004 KN538772.1_FG012 KN538772.1_FG013 KN538772.1_FG017 KN538772.1_FG023 KN538773.1_FG002 KN538773.1_FG006 KN538773.1_FG011 KN538773.1_FG014 KN538773.1_FG033 KN538773.1_FG035 KN538773.1_FG040 KN538773.1_FG042 KN538774.1_FG013 KN538775.1_FG011 KN538775.1_FG037 KN538775.1_FG039 KN538776.1_FG007
